Protein modification > phosphorylation > protein kinase (NEK)
Micromonas commoda, MapMan bin assignment (PLAZA 5.0)

Identifier: 18.4.14
Parent bin: Protein modification > phosphorylation

Genes assigned to this bin (8):
- MCO04G142
- MCO05G326
- MCO05G421
- MCO07G706
- MCO09G153
- MCO09G699
- MCO13G494
- MCO14G397
